EMBL GEMs Acetobacter indonesiensis 5H 1: Membrane Metabolism
Organism: Acetobacter indonesiensis 5H 1
10 reactions and 2 genes.
The model file names no subsystems; reactions are grouped by the subsystem or pathway that their identifiers have in BiGG, VMH, KEGG or MetaCyc, so a group may be only a fragment of its pathway.

1. FASm220
   3 H+ + (S)-Methylmalonyl-CoA + 2 NADPH + Arachidic acid → CO2 + CoA + H2O + 2 NADP+ + Methyl behenic acid  (cytosol)
   Genes: WP_048845106.1

2. FASm240
   3 H+ + (S)-Methylmalonyl-CoA + 2 NADPH + Methyl behenic acid → CO2 + CoA + H2O + 2 NADP+ + Dimethyl lignoceric acid  (cytosol)
   Genes: WP_048845106.1

3. FASm260
   3 H+ + (S)-Methylmalonyl-CoA + 2 NADPH + Dimethyl lignoceric acid → CO2 + CoA + H2O + 2 NADP+ + Tri-methyl hexacosanoate  (cytosol)
   Genes: WP_048845106.1

4. FASm280
   3 H+ + (S)-Methylmalonyl-CoA + 2 NADPH + Tri-methyl hexacosanoate → CO2 + CoA + H2O + 2 NADP+ + Tetra-methyl octacosanoate  (cytosol)
   Genes: WP_048845106.1

5. PDIMAS
   2 H+ + 2 Tetra-methyl octacosanoate + Phthiocerol A → 2 H2O + Phthiocerol dimycocerosate A (Mtb)  (cytosol)
   Genes: WP_048845013.1

6. ARACHTA
   Acyl carrier protein + Arachidyl coenzyme A ⇌ CoA + Eicosanoyl-ACP (n-C20:0)  (cytosol)

7. PREPTHS
   14 H+ + 2 Malonyl-CoA + 2 (S)-Methylmalonyl-CoA + 10 NADPH + Eicosanoyl-ACP (n-C20:0) → 2 CO2 + 4 CoA + 5 H2O + 10 NADP+ + Phthiocerol precursor bound ACP  (cytosol)

8. PREPHACPH
   H2O + Phthiocerol precursor bound ACP → Acyl carrier protein + H+ + Phthiocerol precursor  (cytosol)

9. PHTHDLS
   H+ + Phthiocerol precursor → CO2 + Phthiodolone  (cytosol)

10. PHTHS
   S-Adenosyl-L-methionine + NADPH + Phthiodolone → S-Adenosyl-L-homocysteine + NADP+ + Phthiocerol A  (cytosol)